Histidine metabolism in Kluyveromyces marxianus
Subsystem of ecModel (Yeast-Species-GEMs, ec_Kluyveromyces_marxianus_GEM), a genome-scale metabolic model of Kluyveromyces marxianus. It holds 20 reactions and 13 genes.

- 3-aminopropanal + H2O + NAD => beta-alanine + 2 H+ + NADH in the cytoplasm. aldehyde dehydrogenase (3-aminopropanal, NAD) (EC 1.2.1.3), encoded by HFD1 or ALD3 or ALD2.
- acetaldehyde + H2O + NADP(+) => acetate + 2 H+ + NADPH in the cytoplasm. aldehyde dehydrogenase (acetaldehyde, NADP) (EC 1.2.1.4), encoded by ALD6.
- acetaldehyde + H2O + NAD => acetate + 2 H+ + NADH in the mitochondrion. aldehyde dehydrogenase (acetylaldehyde, NAD) (EC 1.2.1.5), encoded by ALD4.
- acetaldehyde + H2O + NADP(+) => acetate + 2 H+ + NADPH in the mitochondrion. aldehyde dehydrogenase (acetylaldehyde, NADP) (EC 1.2.1.5), encoded by ALD5 or ALD4.
- H2O + indol-3-ylacetaldehyde + NAD => 2 H+ + indole-3-acetate + NADH in the mitochondrion. aldehyde dehydrogenase (indole-3-acetaldehyde, NAD) (EC 1.2.1.5), encoded by ALD4.
- H2O + indol-3-ylacetaldehyde + NADP(+) => 2 H+ + indole-3-acetate + NADPH in the cytoplasm. aldehyde dehydrogenase (indole-3-acetaldehyde, NADP) (EC 1.2.1.4), encoded by ALD6.
- H2O + indol-3-ylacetaldehyde + NADP(+) => 2 H+ + indole-3-acetate + NADPH in the mitochondrion. aldehyde dehydrogenase (indole-3-acetaldehyde, NADP) (EC 1.2.1.5), encoded by ALD5 or ALD4.
- H2O + NAD + phenylacetaldehyde => 2 H+ + NADH + phenylacetic acid in the cytoplasm. aldehyde dehydrogenase (phenylacetaldehyde, NAD) (EC 1.2.1.3), encoded by ALD3 or ALD2.
- 4-aminobutanal + H2O + NAD => gamma-aminobutyrate + 2 H+ + NADH in the mitochondrion. Aminobutyraldehyde dehydrogenase (EC 1.2.1.5), encoded by ALD4.
- ATP + PRPP => 5-phosphoribosyl-ATP + diphosphate in the cytoplasm. ATP phosphoribosyltransferase (EC 2.4.2.17), encoded by HIS1.
- 5-phosphoribosyl-ATP + H2O => 1-(5-phosphoribosyl)-5'-AMP + diphosphate + H+ in the cytoplasm. phosphoribosyl-ATP pyrophosphatase (EC 1.1.1.23, 3.5.4.19, 3.6.1.31), encoded by HIS4.
- 1-(5-phosphoribosyl)-5'-AMP + H2O => 1-(5-phospho-D-ribosyl)-5-[(5-phospho-D-ribosylamino)methylideneamino]imidazole-4-carboxamide in the cytoplasm. phosphoribosyl-AMP cyclohydrolase (EC 1.1.1.23, 3.5.4.19, 3.6.1.31), encoded by HIS4.
- 1-(5-phospho-D-ribosyl)-5-[(5-phospho-D-ribosylamino)methylideneamino]imidazole-4-carboxamide + 8.6806e-06 prot_W0TE83 => 5-[(5-phospho-1-deoxy-D-ribulos-1-ylamino)methylideneamino]-1-(5-phospho-D-ribosyl)imidazole-4-carboxamide in the cytoplasm. 1-(5-phosphoribosyl)-5-[(5-phosphoribosylamino)methylideneamino)imidazole-4-carboxamide isomerase (No1), encoded by HIS6.
- 5-[(5-phospho-1-deoxy-D-ribulos-1-ylamino)methylideneamino]-1-(5-phospho-D-ribosyl)imidazole-4-carboxamide + L-glutamine + 4.4452e-08 prot_W0T7V7 => AICAR + D-erythro-1-(imidazol-4-yl)glycerol 3-phosphate + H+ + L-glutamate in the cytoplasm. Imidazole-glycerol-3-phosphate synthase (No1), encoded by HIS7.
- D-erythro-1-(imidazol-4-yl)glycerol 3-phosphate + 2.7778e-07 prot_W0TAM2 => 3-(imidazol-4-yl)-2-oxopropyl dihydrogen phosphate + H2O in the cytoplasm. imidazoleglycerol-phosphate dehydratase (No1), encoded by HIS3.
- 3-(imidazol-4-yl)-2-oxopropyl dihydrogen phosphate + L-glutamate => 2-oxoglutarate + L-histidinol phosphate in the cytoplasm. histidinol-phosphate transaminase (EC 2.6.1.9), encoded by HIS5.
- H2O + L-histidinol phosphate + 1.298e-07 prot_W0T4S5 => L-histidinol + phosphate in the cytoplasm. histidinol-phosphatase (No1), encoded by HIS2.
- H2O + L-histidinol + 2 NAD => 3 H+ + L-histidine + 2 NADH in the cytoplasm. histidinol dehydrogenase (EC 1.1.1.23, 3.5.4.19, 3.6.1.31), encoded by HIS4.
- acetaldehyde + H2O + NAD => acetate + H+ + NADH in the cytoplasm. acetaldehyde dehydrogenase (EC 1.2.1.3), encoded by HFD1 or ALD2 or ALD5 or ALD4.
- raffinose [extracellular] + 8.6806e-06 prot_W0TE83 [cytoplasm] => D-fructose [extracellular] + melibiose [extracellular]. raffinose invertase (No1), encoded by HIS6.